Pentose phosphate pathway in Gelidibacter salicanalis

Class: Carbohydrate degradation. Proteins placed by automatic annotation (unreviewed entries).

Sub-pathway: D-glyceraldehyde 3-phosphate and beta-D-fructose 6-phosphate from D-ribose 5-phosphate and D-xylulose 5-phosphate (non-oxidative stage)
Step 2 of 3: transaldolase (EC 2.2.1.2). Genes: fsa (ES711_09670, A0A5C7AH00), tal (ES711_10230, A0A5C7AHC3)
  D-sedoheptulose 7-phosphate + D-glyceraldehyde 3-phosphate = D-erythrose 4-phosphate + beta-D-fructose 6-phosphate [RHEA:17053]

Sub-pathway: D-ribulose 5-phosphate from D-glucose 6-phosphate (oxidative stage)
Step 1 of 3: glucose-6-phosphate dehydrogenase (NADP(+)) (EC 1.1.1.49); glucose-6-phosphate dehydrogenase [NAD(P)(+)] (EC 1.1.1.363). Genes: zwf (ES711_10215, A0A5C7AGX2)
  D-glucose 6-phosphate + NADP(+) = 6-phospho-D-glucono-1,5-lactone + NADPH + H(+) [RHEA:15841]
Step 2 of 3: 6-phosphogluconolactonase (EC 3.1.1.31). Genes: pgl (ES711_10210, A0A5C7AHJ4)
  6-phospho-D-glucono-1,5-lactone + H2O = 6-phospho-D-gluconate + H(+) [RHEA:12556]
Step 3 of 3: phosphogluconate dehydrogenase (NADP(+)-dependent, decarboxylating) (EC 1.1.1.44). Genes: gndA (ES711_10220, A0A5C7AJ04)
  6-phospho-D-gluconate + NADP(+) = D-ribulose 5-phosphate + CO2 + NADPH [RHEA:10116]
